L-tryptophan biosynthesis in Flavobacterium faecale

Class: Amino-acid biosynthesis. Proteins placed by automatic annotation (unreviewed entries).

Sub-pathway: L-tryptophan from chorismate
Step 2 of 5: anthranilate phosphoribosyltransferase (EC 2.4.2.18). Genes: trpD (FFWV33_11830, A0A2S1LEE6)
  N-(5-phospho-beta-D-ribosyl)anthranilate + diphosphate = 5-phospho-alpha-D-ribose 1-diphosphate + anthranilate [RHEA:11768]
Step 3 of 5: phosphoribosylanthranilate isomerase (EC 5.3.1.24). Genes: trpF (FFWV33_11815, A0A2S1LEM6)
  N-(5-phospho-beta-D-ribosyl)anthranilate = 1-(2-carboxyphenylamino)-1-deoxy-D-ribulose 5-phosphate [RHEA:21540]
Step 4 of 5: indole-3-glycerol-phosphate synthase (EC 4.1.1.48). Genes: trpC (FFWV33_11820, A0A2S1LEF3)
  1-(2-carboxyphenylamino)-1-deoxy-D-ribulose 5-phosphate + H(+) = (1S,2R)-1-C-(indol-3-yl)glycerol 3-phosphate + CO2 + H2O [RHEA:23476]
Step 5 of 5: tryptophan synthase (EC 4.2.1.20). Genes: trpB (FFWV33_11810, A0A2S1LEL2), trpA (FFWV33_11800, A0A2S1LF30)
  (1S,2R)-1-C-(indol-3-yl)glycerol 3-phosphate + L-serine = D-glyceraldehyde 3-phosphate + L-tryptophan + H2O [RHEA:10532]
